AGORA2 Prevotella ruminicola 23: Plant polysaccharide degradation
Organism: Prevotella ruminicola 23
8 reactions and 6 genes.
Reactions are grouped by the subsystem they have in other AGORA2 strains.

reaction | equation | compartment | EC | gene rule | PMID
arabinotriose arabinosidase, periplasmatic | Arabinotriose + 2 H2O -> 3 L-arabinose | periplasm | - | - | -
Inulin degradation by beta-2->1-fructanase | 29 H2O + Chicory inulin -> 29 D-Fructose + D-glucose | cytoplasm | - | - | -
Pectin degradation, periplasmatic | 390 H2O + H+ + pectins -> 390 D-Galacturonate + 195 methanol | periplasm | - | - | -
a-galactosidase (stachyose) | H2O + Stachyose <-> D-Galactose + Raffinose | cytoplasm | 3.2.1.22 | g.559.peg.1372 | -
Raffinose galactohydrolase | H2O + Raffinose -> D-Galactose + Sucrose | cytoplasm | 3.2.1.22 | g.559.peg.1372 | -
sucrose hydrolyzing enzyme | H2O + Sucrose -> D-Fructose + D-glucose | cytoplasm | 3.2.1.26 | g.559.peg.1584 or g.559.peg.386 or g.559.peg.1523 or g.559.peg.239 | -
raffinose hydrolyzing enzyme | H2O + Raffinose -> D-Fructose + Melibiose | cytoplasm | 3.2.1.26 | g.559.peg.1101 | -
a-galactosidase (melibiose) | H2O + Melibiose -> D-Galactose + D-glucose | cytoplasm | 3.2.1.22 | g.559.peg.1372 | -

Genes: g.559.peg.1372, g.559.peg.1101, g.559.peg.1584, g.559.peg.386, g.559.peg.1523, g.559.peg.239